Butanoate metabolism in Alkanindiges illinoisensis DSM 15370
Subsystem of EMBL GEMs Alkanindiges illinoisensis DSM 15370, a genome-scale metabolic model of Alkanindiges illinoisensis DSM 15370. It holds 3 reactions and 2 genes.
The model file names no subsystems; reactions are grouped by the subsystem or pathway that their identifiers have in BiGG, VMH, KEGG or MetaCyc, so a group may be only a fragment of its pathway.

- NAD+ + R Acetoin => H+ + NADH + Diacetyl in the cytosol. Acetoin dehydrogenase (EC 1.1.1.303), encoded by WP_026471217.1.
- NADP+ + R Acetoin => H+ + NADPH + Diacetyl in the cytosol. Acetoin dehydrogenase, encoded by WP_026471217.1.
- CO2 + H2O <=> H+ + Bicarbonate in the cytosol. HCO3 equilibration reaction (EC 4.2.1.1), encoded by WP_026470843.1 (can also be spontaneous).

Genes: WP_026471217.1, WP_026470843.1